SYNGR2: predicted functional interactions
Reactome functional interaction network. Organism: Homo sapiens.

SYNGR2 has a predicted functional interaction (classifier score) with SYNGR1 (0.97).